Organism: Niabella ginsenosidivorans. Proteins placed by automatic annotation (unreviewed entries).

Sub-pathway: acetyl-CoA from acetate
Step 1 of 2: acetate kinase (EC 2.7.2.1). Genes: ackA (A8C56_10740, A0A1A9I168)
  acetate + ATP = acetyl phosphate + ADP [RHEA:11352]
Step 2 of 2: phosphate acetyltransferase (EC 2.3.1.8). Genes: A8C56_10745 (A0A1A9I2W5)
  acetyl-CoA + phosphate = acetyl phosphate + CoA [RHEA:19521]

Pathway: acetyl-CoA biosynthesis (metabolic intermediate biosynthesis) in Niabella ginsenosidivorans.
